Cell cycle organisation > organellar DNA replication > RNA primer removal
Sorghum bicolor, MapMan bin assignment (PLAZA 5.0)

Identifier: 13.5.6
Parent bin: Cell cycle organisation > organellar DNA replication
Child terms with annotated genes: Cell cycle organisation > organellar DNA replication > RNA primer removal > plastidial RNA exonuclease (1); Cell cycle organisation > organellar DNA replication > RNA primer removal > mitochondrial RNA exonuclease (1)

Cell cycle organisation > organellar DNA replication > RNA primer removal > plastidial RNA exonuclease (1):
- LOC8063115 (5'-3' exonuclease)

Cell cycle organisation > organellar DNA replication > RNA primer removal > mitochondrial RNA exonuclease (1):
LOC8056844
